Cholesterol metabolism in Rikenella microfusus DSM 15922
Subsystem of AGORA2 Rikenella microfusus DSM 15922, a genome-scale metabolic model of Rikenella microfusus DSM 15922, version 2.01. It holds 4 reactions and 3 genes.

1. Dimethylallyltranstransferase, EC 2.5.1.1
   Dimethylallyl diphosphate + Isopentenyl diphosphate -> Geranyl diphosphate + Diphosphate  (cytosol)
   Genes: RIKMI_RS0104920 and RIKMI_RS0104920 and RIKMI_RS13085 and RIKMI_RS0104920

2. Geranyltranstransferase, EC 2.5.1.10
   Geranyl diphosphate + Isopentenyl diphosphate -> Farnesyl diphosphate + Diphosphate  (cytosol)
   Genes: RIKMI_RS0104920 and RIKMI_RS13085 and RIKMI_RS0104920 and RIKMI_RS0104920

3. Farnesyltranstransferase, EC 2.5.1.29
   Farnesyl diphosphate + Isopentenyl diphosphate -> 2-trans,6-trans,10-trans-geranylgeranyl diphosphate(3-) + Diphosphate  (cytosol)
   Genes: RIKMI_RS0104920 or RIKMI_RS13085

4. Farnesyltranstransferase (Trans, Trans, Cis-Geranylgeranyl Diphosphate-Generating), EC 2.5.1.-
   Farnesyl diphosphate + Isopentenyl diphosphate -> Diphosphate + trans,trans,cis-Geranylgeranyl diphosphate  (cytosol)
   Genes: uppS

Genes: RIKMI_RS0104920, RIKMI_RS13085, uppS